Pyruvate metabolism - Dendrobium catenatum
KEGG pathway dct00620
Organism: Dendrobium catenatum (Eukaryotes > Plants > Monocots > Orchid family)
Projected from a reference pathway through KEGG orthologs, so not all of it need apply to this organism.
Class: Metabolism > Carbohydrate metabolism

C4-dicarboxylic acid cycle, NADP - malic enzyme type (module M00172, complete in this genome)
1. Phosphoenolpyruvate => Oxaloacetate. Orthophosphate + Oxaloacetate <=> H2O + Phosphoenolpyruvate + CO2 (R00345, EC 4.1.1.31). Catalysed by phosphoenolpyruvate carboxylase: 110092220, 110094765.
2. Oxaloacetate <=> (S)-Malate. (S)-Malate + NADP+ <=> Oxaloacetate + NADPH + H+ (R00343, EC 1.1.1.82). Catalysed by malate dehydrogenase (NADP+): 110099942.
3. (S)-Malate <=> Pyruvate + CO2. (S)-Malate + NADP+ <=> Pyruvate + CO2 + NADPH + H+ (R00216, EC 1.1.1.40). Catalysed by malate dehydrogenase (oxaloacetate-decarboxylating)(NADP+): 110105977, 110095662, 110097854.
4. Pyruvate <=> Phosphoenolpyruvate. ATP + Pyruvate + Orthophosphate <=> AMP + Phosphoenolpyruvate + Diphosphate (R00206, EC 2.7.9.1). Catalysed by pyruvate, orthophosphate dikinase: 110103967.

Pyruvate oxidation, pyruvate => acetyl-CoA (module M00307, complete in this genome)
1. Pyruvate + Thiamin diphosphate => 2-(alpha-Hydroxyethyl)thiamine diphosphate. Pyruvate + Thiamin diphosphate <=> 2-(alpha-Hydroxyethyl)thiamine diphosphate + CO2 (R00014, EC 1.2.4.1). Catalysed by pyruvate dehydrogenase E1 component subunit alpha: 110108967, 110113349; pyruvate dehydrogenase E1 component subunit beta: 110097501, 110105959, 110103462, 110103488.
2. 2-(alpha-Hydroxyethyl)thiamine diphosphate + Enzyme N6-(lipoyl)lysine <=> [Dihydrolipoyllysine-residue acetyltransferase] S-acetyldihydrolipoyllysine + Thiamin diphosphate (R03270, EC 1.2.4.1). Catalysed by pyruvate dehydrogenase E1 component subunit alpha: 110108967, 110113349; pyruvate dehydrogenase E1 component subunit beta: 110097501, 110105959, 110103462, 110103488.
3. [Dihydrolipoyllysine-residue acetyltransferase] S-acetyldihydrolipoyllysine <=> Acetyl-CoA + Enzyme N6-(dihydrolipoyl)lysine. Acetyl-CoA + Enzyme N6-(dihydrolipoyl)lysine <=> CoA + [Dihydrolipoyllysine-residue acetyltransferase] S-acetyldihydrolipoyllysine (R02569, EC 2.3.1.12). Catalysed by pyruvate dehydrogenase E2 component (dihydrolipoyllysine-residue acetyltransferase): 110092924, 110099718, 110112368, 110104262.
  Alternative to steps 1-3: Pyruvate => Acetyl-CoA. Pyruvate + CoA + NAD+ <=> Acetyl-CoA + CO2 + NADH + H+ (R00209, EC 1.2.1.104). Catalysed by pyruvate dehydrogenase E1 component subunit alpha: 110108967, 110113349; pyruvate dehydrogenase E1 component subunit beta: 110097501, 110105959, 110103462, 110103488; dihydrolipoyl dehydrogenase: 110095512, 110102690, 110102387; pyruvate dehydrogenase E2 component (dihydrolipoyllysine-residue acetyltransferase): 110092924, 110099718, 110112368, 110104262.
4. Enzyme N6-(dihydrolipoyl)lysine <=> Enzyme N6-(lipoyl)lysine. Enzyme N6-(dihydrolipoyl)lysine + NAD+ <=> Enzyme N6-(lipoyl)lysine + NADH + H+ (R07618, EC 1.8.1.4). Catalysed by dihydrolipoyl dehydrogenase: 110095512, 110102690, 110102387.

Further reactions
  Oxaloacetate <=> (S)-Malate. (S)-Malate + NAD+ <=> Oxaloacetate + NADH + H+ (R00342, EC 1.1.1.37). Catalysed by malate dehydrogenase: 110115786, 110113907; malate dehydrogenase: 110110521, 110115455, 110112496, 110100737.
  Phosphoenolpyruvate => Pyruvate. ATP + Pyruvate <=> ADP + Phosphoenolpyruvate (R00200, EC 2.7.1.40). Catalysed by pyruvate kinase: 110098230, 110115777, 110113497, 110095575, 110110029, 110112059, 110094639, 110110096, 110113902, 110092321, 110096390, 110115975.
  Acetyl phosphate => Acetate. Acetyl phosphate + H2O <=> Acetate + Orthophosphate (R00317, EC 3.6.1.7). Catalysed by acylphosphatase: 110094739, 110104228.
  Acetate <=> Acetyl adenylate. ATP + Acetate <=> Diphosphate + Acetyl adenylate (R00316, EC 6.2.1.1). Catalysed by acetyl-CoA synthetase: 110096384; acetate/butyrate---CoA ligase: 110115861.
  Acetyl adenylate <=> Acetyl-CoA. Acetyl adenylate + CoA <=> AMP + Acetyl-CoA (R00236, EC 6.2.1.1). Catalysed by acetyl-CoA synthetase: 110096384; acetate/butyrate---CoA ligase: 110115861.
  Acetyl-CoA => Acetoacetyl-CoA. 2 Acetyl-CoA <=> CoA + Acetoacetyl-CoA (R00238, EC 2.3.1.9). Catalysed by acetyl-CoA C-acetyltransferase: 110096518.
  Acetyl-CoA => (S)-Malate. (S)-Malate + CoA <=> Acetyl-CoA + H2O + Glyoxylate (R00472, EC 2.3.3.9). Catalysed by malate synthase: 110110216.
  (S)-Malate <=> Pyruvate. (S)-Malate + NAD+ <=> Pyruvate + CO2 + NADH + H+ (R00214, EC 1.1.1.39). Catalysed by malate dehydrogenase (decarboxylating): 110104377, 110105405.
  Acetyl-CoA => Malonyl-CoA. ATP + Acetyl-CoA + HCO3- <=> ADP + Orthophosphate + Malonyl-CoA (R00742, EC 6.4.1.2). Catalysed by acetyl-CoA carboxylase, biotin carboxylase subunit: 110105337; acetyl-CoA carboxylase carboxyl transferase subunit alpha: 110102949, 110099815; acetyl-CoA carboxylase carboxyl transferase subunit beta: accD (36482812); acetyl-CoA carboxylase biotin carboxyl carrier protein: 110096772; acetyl-CoA carboxylase / biotin carboxylase 1: 110092256.
  Acetyl-CoA => alpha-Isopropylmalate. alpha-Isopropylmalate + CoA <=> Acetyl-CoA + 3-Methyl-2-oxobutanoic acid + H2O (R01213, EC 2.3.3.13). Catalysed by 2-isopropylmalate synthase: 110101631, 110098602, 114580508.
  (R)-Lactate => Pyruvate. (R)-Lactate + 2 Ferricytochrome c <=> Pyruvate + 2 Ferrocytochrome c + 2 H+ (R00197, EC 1.1.2.4). Catalysed by D-lactate dehydrogenase (cytochrome): 110095456.
  Oxaloacetate <=> Phosphoenolpyruvate. ATP + Oxaloacetate <=> ADP + Phosphoenolpyruvate + CO2 (R00341, EC 4.1.1.49). Catalysed by phosphoenolpyruvate carboxykinase (ATP): 110097004, 110113201.
  Phosphoenolpyruvate => Pyruvate. Nucleoside triphosphate + Pyruvate <=> NDP + Phosphoenolpyruvate (R02320, EC 2.7.1.40). Catalysed by pyruvate kinase: 110098230, 110115777, 110113497, 110095575, 110110029, 110112059, 110094639, 110110096, 110113902, 110092321, 110096390, 110115975.
  (S)-Malate <=> Fumarate. (S)-Malate <=> Fumarate + H2O (R01082, EC 4.2.1.2). Catalysed by fumarate hydratase, class II: 110102525.
  (S)-Lactate <=> Pyruvate. (S)-Lactate + NAD+ <=> Pyruvate + NADH + H+ (R00703, EC 1.1.1.27). Catalysed by L-lactate dehydrogenase: 110101742.
  Ethanol <=> Acetaldehyde. Ethanol + NADP+ <=> Acetaldehyde + NADPH + H+ (R00746, EC 1.1.1.2). Catalysed by alcohol dehydrogenase (NADP+): 110114175, 110114164, 110114165, 110115211, 110093981, 114579930.
  Acetaldehyde <=> Acetate. Acetaldehyde + NAD+ + H2O <=> Acetate + NADH + H+ (R00710, EC 1.2.1.3). Catalysed by aldehyde dehydrogenase (NAD+): 110108951, 110108968, 110093212, 110114830, 110095358, 110104263; aldehyde dehydrogenase family 7 member A1: 110096635.
  Ethanol <=> Acetaldehyde. Ethanol + NAD+ <=> Acetaldehyde + NADH + H+ (R00754, EC 1.1.1.1). Catalysed by alcohol dehydrogenase: 110102606, 110104084; S-(hydroxymethyl)glutathione dehydrogenase / alcohol dehydrogenase: 110102151; alcohol dehydrogenase class-P: 110103190, 110095787, 110098298, 110098483, 114578777.
  (R)-S-Lactoylglutathione => (R)-Lactate. (R)-S-Lactoylglutathione + H2O <=> Glutathione + (R)-Lactate (R01736, EC 3.1.2.6). Catalysed by hydroxyacylglutathione hydrolase: 110091819, 110095298, 110105784, 110113297, 110113298.
  Methylglyoxal => (R)-Lactate. (R)-Lactate <=> Methylglyoxal + H2O (R09796, EC 4.2.1.130). Catalysed by D-lactate dehydratase: 110107083.
  (R)-S-Lactoylglutathione <=> Methylglyoxal. (R)-S-Lactoylglutathione <=> Glutathione + Methylglyoxal (R02530, EC 4.4.1.5). Catalysed by lactoylglutathione lyase: 110105639, 110104057, 110094820.

Modules complete in this genome
  C4-dicarboxylic acid cycle, NADP - malic enzyme type (M00172)
  CAM (Crassulacean acid metabolism), dark (M00168)
  Pyruvate oxidation, pyruvate => acetyl-CoA (M00307)
  CAM (Crassulacean acid metabolism), light (M00169)
